D-alanine biosynthesis in Vibrio celticus

Class: Amino-acid biosynthesis. Proteins placed by automatic annotation (unreviewed entries).

Sub-pathway: D-alanine from L-alanine
Step 1 of 1: alanine racemase (EC 5.1.1.1). Genes: alr (VCE7224_04559, A0A1C3JKR6)
  L-alanine = D-alanine [RHEA:20249]
